# Protein homeostasis > ubiquitin-proteasome system > ubiquitin-fold protein conjugation > ubiquitin conjugation (ubiquitylation) > ubiquitin-activating E1 protein (UBA)

Organism: Durio zibethinus
Source: MapMan bin assignment (PLAZA 5.0)

Genes assigned to this bin (5):
Duzib150G0146 Duzib150G1152 Duzib168G0787 Duzib168G2062 Duzib170G1054

Identifier: 19.2.2.1.2
Parent bin: Protein homeostasis > ubiquitin-proteasome system > ubiquitin-fold protein conjugation > ubiquitin conjugation (ubiquitylation)
